Pathway: Cationic antimicrobial peptide (CAMP) resistance - Caldichromatium japonicum
KEGG pathway cjap01503
Organism: Caldichromatium japonicum (Prokaryotes > Bacteria > other Gammaproteobacteria > Caldichromatium)
Projected from a reference pathway through KEGG orthologs, so not all of it need apply to this organism.
Class: Human Diseases > Drug resistance: antimicrobial

Interactions and regulation (reference wiring, genes placed by orthology)
  GWK36_00845 [acrA]/GWK36_01220 [acrA]/GWK36_02475 [acrA] binds GWK36_00850 [acrB]/GWK36_02470 [acrB].
  The complex of GWK36_00845 [acrA]/GWK36_01220 [acrA]/GWK36_02475 [acrA] + GWK36_00850 [acrB]/GWK36_02470 [acrB] binds GWK36_09870 [tolC].
  lpxA activates KDO2-lipid A.

Genes
  GWK36_09710: LysM peptidoglycan-binding domain-containing protein [K01448; EC 3.5.1.28]
  GWK36_02835: DegQ family serine endoprotease [K04771; EC 3.4.21.107]
  GWK36_12815: thiol:disulfide interchange protein DsbA/DsbL [K03673; EC 1.8.4.15]
  GWK36_00845: efflux RND transporter periplasmic adaptor subunit [K03585]
  GWK36_01220: efflux RND transporter periplasmic adaptor subunit [K03585]
  GWK36_02475: efflux RND transporter periplasmic adaptor subunit [K03585]
  GWK36_00850: efflux RND transporter permease subunit [K18138]
  GWK36_02470: efflux RND transporter permease subunit [K18138]
  GWK36_09870: TolC family outer membrane protein [K12340]
  lpxA (GWK36_13540): acyl-ACP--UDP-N-acetylglucosamine O-acyltransferase [K00677; EC 2.3.1.129]
  lpxA (GWK36_04045): acyl-ACP--UDP-N-acetylglucosamine O-acyltransferase [K00677; EC 2.3.1.129]
